Peptidoglycan biosynthesis in Nocardioides humilatus

Class: Cell wall biogenesis. Proteins placed by automatic annotation (unreviewed entries).

Member: D-alanine--D-alanine ligase (EC 6.3.2.4). Genes: ddl (F0U44_08520, A0A5B1LD18), ddl (F0U44_01885, A0A5B1LNA8)
  2 D-alanine + ATP = D-alanyl-D-alanine + ADP + phosphate + H(+) [RHEA:11224]
Member: UDP-N-acetylmuramate dehydrogenase (EC 1.3.1.98). Genes: murB (F0U44_13520, A0A5B1LGV3)
  UDP-N-acetyl-alpha-D-muramate + NADP(+) = UDP-N-acetyl-3-O-(1-carboxyvinyl)-alpha-D-glucosamine + NADPH + H(+) [RHEA:12248]
Member: glutamate racemase (EC 5.1.1.3). Genes: murI (F0U44_10285, A0A5B1LGS0)
  L-glutamate = D-glutamate [RHEA:12813]
Member: UDP-N-acetylmuramoyl-L-alanine--D-glutamate ligase (EC 6.3.2.9). Genes: murD (F0U44_14865, A0A5B1LDQ4)
  UDP-N-acetyl-alpha-D-muramoyl-L-alanine + D-glutamate + ATP = UDP-N-acetyl-alpha-D-muramoyl-L-alanyl-D-glutamate + ADP + phosphate + H(+) [RHEA:16429]
Member: UDP-N-acetylmuramate--L-alanine ligase (EC 6.3.2.8). Genes: murC (F0U44_14850, A0A5B1LE81)
  UDP-N-acetyl-alpha-D-muramate + L-alanine + ATP = UDP-N-acetyl-alpha-D-muramoyl-L-alanine + ADP + phosphate + H(+) [RHEA:23372]
Member: UDP-N-acetylmuramoyl-L-alanyl-D-glutamate--2,6-diaminopimelate ligase (EC 6.3.2.13). Genes: murE (F0U44_14880, A0A5B1LEH5)
  UDP-N-acetyl-alpha-D-muramoyl-L-alanyl-D-glutamate + meso-2,6-diaminopimelate + ATP = UDP-N-acetyl-alpha-D-muramoyl-L-alanyl-gamma-D-glutamyl-meso-2,6-diaminopimelate + ADP + phosphate + H(+) [RHEA:23676]
Member: UDP-N-acetylmuramoyl-tripeptide--D-alanyl-D-alanine ligase (EC 6.3.2.10). Genes: murF (F0U44_14875, A0A5B1LB83)
  D-alanyl-D-alanine + UDP-N-acetyl-alpha-D-muramoyl-L-alanyl-gamma-D-glutamyl-meso-2,6-diaminopimelate + ATP = UDP-N-acetyl-alpha-D-muramoyl-L-alanyl-gamma-D-glutamyl-meso-2,6-diaminopimeloyl-D-alanyl-D-alanine + ADP + phosphate + H(+) [RHEA:28374]
Member: phospho-N-acetylmuramoyl-pentapeptide-transferase (EC 2.7.8.13). Genes: mraY (F0U44_14870, A0A5B1LB10)
  UDP-N-acetyl-alpha-D-muramoyl-L-alanyl-gamma-D-glutamyl-meso-2,6-diaminopimeloyl-D-alanyl-D-alanine + di-trans,octa-cis-undecaprenyl phosphate = di-trans,octa-cis-undecaprenyl diphospho-N-acetyl-alpha-D-muramoyl-L-alanyl-D-glutamyl-meso-2,6-diaminopimeloyl-D-alanyl-D-alanine + UMP [RHEA:28386]
Member: undecaprenyldiphospho-muramoylpentapeptide beta-N-acetylglucosaminyltransferase (EC 2.4.1.227). Genes: murG (F0U44_14855, A0A5B1LCH5)
  di-trans,octa-cis-undecaprenyl diphospho-N-acetyl-alpha-D-muramoyl-L-alanyl-D-glutamyl-meso-2,6-diaminopimeloyl-D-alanyl-D-alanine + UDP-N-acetyl-alpha-D-glucosamine = di-trans,octa-cis-undecaprenyl diphospho-[N-acetyl-alpha-D-glucosaminyl-(1->4)]-N-acetyl-alpha-D-muramoyl-L-alanyl-D-glutamyl-meso-2,6-diaminopimeloyl-D-alanyl-D-alanine + UDP + H(+) [RHEA:31227]
Other members. Genes: F0U44_15275 (A0A5B1LDY4), F0U44_09770 (A0A5B1LEX5), F0U44_13805 (A0A5B1LIV9)
